A KEGG organism pathway
Organism: Stenotrophomonas muris (Prokaryotes > Bacteria > other Gammaproteobacteria > Stenotrophomonas)
The steps and any description are KEGG's general ones. This genome's genes are matched to them by orthology.
Only part of this genome's gene assignments is listed here.

Reaction sequence 1
1. 3-Methyl-2-oxobutanoic acid + Acetyl-CoA => alpha-Isopropylmalate. alpha-Isopropylmalate + CoA <=> Acetyl-CoA + 3-Methyl-2-oxobutanoic acid + H2O (R01213, EC 2.3.3.13). Catalysed by 2-isopropylmalate synthase: ACUVWM_17290.
2. alpha-Isopropylmalate <=> (2R,3S)-3-Isopropylmalate. alpha-Isopropylmalate <=> 2-Isopropylmaleate + H2O (R03968, EC 4.2.1.33). Catalysed by 3-isopropylmalate/(R)-2-methylmalate dehydratase small subunit: leuD (ACUVWM_17305). Then: (2R,3S)-3-Isopropylmalate <=> 2-Isopropylmaleate + H2O (R04001, EC 4.2.1.33). Catalysed by 3-isopropylmalate/(R)-2-methylmalate dehydratase small subunit: leuD.
3. (2R,3S)-3-Isopropylmalate => 4-Methyl-2-oxopentanoate. (2R,3S)-3-Isopropylmalate + NAD+ <=> (2S)-2-Isopropyl-3-oxosuccinate + NADH + H+ (R04426, EC 1.1.1.85). Catalysed by 3-isopropylmalate dehydrogenase: leuB (ACUVWM_17310). Then: 4-Methyl-2-oxopentanoate + CO2 <=> (2S)-2-Isopropyl-3-oxosuccinate (R01652). Non-enzymatic.

Further reactions
* (R)-2-Methylmalate => 2-Methylmaleate. (R)-2-Methylmalate <=> 2-Methylmaleate + H2O (R03896, EC 4.2.1.35). Catalysed by 3-isopropylmalate/(R)-2-methylmalate dehydratase small subunit: leuD.
* 2-Methylmaleate => D-erythro-3-Methylmalate. 2-Methylmaleate + H2O <=> D-erythro-3-Methylmalate (R03898, EC 4.2.1.35). Catalysed by 3-isopropylmalate/(R)-2-methylmalate dehydratase small subunit: leuD.
* D-erythro-3-Methylmalate => 2-Oxobutanoate. 2-Oxobutanoate + CO2 + NADH + H+ <=> D-erythro-3-Methylmalate + NAD+ (R00994, EC 1.1.1.85). Catalysed by 3-isopropylmalate dehydrogenase: leuB.
* 3-Methyl-2-oxobutanoic acid <=> L-Valine. L-Valine + Pyruvate <=> 3-Methyl-2-oxobutanoic acid + L-Alanine (R01215, EC 2.6.1.66). Catalysed by alanine-synthesizing transaminase: ACUVWM_17475.

Name of this pathway: Valine, leucine and isoleucine biosynthesis - Stenotrophomonas muris
KEGG pathway smud00290
Class: Metabolism > Amino acid metabolism
